Organism: Musa acuminata
Source: MapMan bin assignment (PLAZA 5.0)

Genes assigned to this bin (18):
Ma02_g13450, Ma03_g09300, Ma03_g10900, Ma05_g30040, Ma06_g00860, Ma06_g17470, Ma06_g25860, Ma06_g33860, Ma07_g17960, Ma07_g17970, Ma07_g23150, Ma08_g22320, Ma08_g26350, Ma09_g16910, Ma09_g28310, Ma10_g12970, Ma10_g30400, Ma11_g23440

MapMan bin: Phytohormone action > ethylene > perception and signal transduction > signal transducer (EIN3/EIL)
Identifier: 11.5.2.8
Parent bin: Phytohormone action > ethylene > perception and signal transduction
